AT1G64620 targets
Arabidopsis thaliana, PlantRegMap

Family: Dof
Product: Dof-type zinc finger DNA-binding family protein
Method: promoter scan with the factor's binding motif, no further support

Genes with the motif in their promoter (2512):
AT5G51510, AT2G33300, AT5G40945, MYB88, CRY2, RAV2, FBP7, AT5G67550, MRB1, emb1644, ABCI10, AT1G49020, AT2G40760, emb2171, AT4G29680, PBP1, LHCB4.3, AT2G45434, JLO, AT3G52250, AT4G13575, IQD10, AT1G53790, AAE5, AT1G29355,
ZAC, AT2G41233, AT3G44785, AT1G75870, VAR1, AT3G27330, AT5G42325, DEL1, AT3G13650, APO4, RALFL30, MEF29, PRPS20, AT2G41475, AT5G06430, ALDH3H1, OPT2, ARI9, AT-P4H-1, AT5G57120, ATCTH, FDM1, AIG1, AT2G35880, GLP6,
AT1G73620, DPA4, AT4G05260, PUM17, ADR1, AT5G51650, AT1G43000, ADF6, APEM9, EM1, AT5G57330, AT3G25280, EMB1080, AT3G22440, AT2G27750, RAN1, AT5G29613, VAP27-2, MIR171b, AT5G44565, AT2G01580, CRK4, AT2G20010, HYL1, AT3G23470,
AT3G54790, GA2OX2, CHX24, AT1G10095, AT1G69360, AT2G20721, RIC3, MSI1, AT3G21540, AT4G39860, PGA4, TRO, SYP111, AT2G38365, AT3G05470, AT3G16960, AT4G21880, AT4G18720, AT3G25200, AT1G75210, CYCA2;4, EHB1, AT4G31360, VPS22, AT5G60190,
AT3G23605, MIR156e, AT2G29250, AT5G67000, GDC1, AT3G59890, MAKR5, AT1G26850, AT4G09220, AT1G33700, AT5G37230, AT1G60890, AT2G20390, AT1G11960, SFP2, AT1G02070, AT1G68160, AT5G44500, AT5G46270, AT2G24140, AT5G25580, PBA1, AT1G26190, AT1G48970, AT5G53960,
MAD2, GATL4, ACA8, AT1G52190, AT3G59650, AT5G10970, AT1G06420, AT1G77670, AT4G33160, PPAN, TSD2, AT1G31990, AT4G18820, LCR2, AT1G69825, GLR2.2, AT5G38310, PFK7, AT5G63220, PFD6, AT4G18630, AT1G48200, RGXT1, RMV1, AT4G33890,
AT2G42835, NARA5, AT1G58400, AT4G39830, ACL5, ATB BETA, SWEET8, RPK1, LBD4, AT2G36220, AT2G34480, PUM6, AT4G38790, PAP18, AT1G06440, AT5G16680, AT5G24100, AT3G18280, AT4G24030, RCY1, TBL35, YLS9, SWEET6, RPT2, AT4G04680,
AT4G38401, AT1G15900, AT1G21550, TH9, HEMA3, TBL9, ACA3, AT1G51340, AT3G61290, AT1G70590, AT3G06545, AtVEX1, AT3G54550, GRF6, HDA05, AT1G76200, AT5G43960, AT3G42940, AT2G39620, ATMG00620, PPC2, AT1G77550, AT5G66820, AT5G39010, EMB1873,
AT4G17850, AT2G33360, AT3G09505, ATCG00250, VAMP721, SHM3, AT4G12710, ERF14, AT1G29370, AT3G29050, AT4G38030, AT2G19710, IBR10, AT2G39580, PRA1.F4, AT1G15370, AT3G44160, AT5G03990, AT2G24990, GLR3.4, PHYE, AT1G49840, AT1G31050, EDA32, AT5G38400,
AT5G45280, ELIP2, AT1G49850, AT4G15010, AGC1.5, AT5G67540, PDIL1-5, AT3G58630, PHB4, BPM1, GATA14, SCAMP3, AT5G11580, AT5G49470, AT3G30520, AT5G59830, LOJ, AT3G19550, AT2G32070, KNU, AT1G45545, PUM19, AT5G63135, AT5G44040, DEG13,
ABCB27, BRXL4, HSL2, LRX2, PUT4, AT3G62200, AT4G03565, AT5G47980, MEE44, ATERDJ3A, BRCA2B, ABCG28, CYP51G1, emb2731, MAPKKK21, AT2G27280, WRKY21, APO1, AT3G05858, SCRL19, AT1G20405, AT1G68600, AT5G66230, AT5G56020, bZIP52,
AT1G55450, IPT2, CRK1, sks9, NADP-ME2, AT5G24130, AT4G17998, DD18, Phox4, ILP1, FLA12, MOD1, AT5G45220, ORS1, AT3G60210, AT1G35255, AT3G15980, TIFY10B, HVA22H, SCPL19, AT1G04171, ALL1, AT4G31290, AT2G24330, AT4G31830,
AT3G04890, PDLP7, AT1G06650, ATSMC2, AT2G23830, MYB50, AT5G15853, AT3G17800, UBP9, SBH1, AT2G24480, RING1B, JAL33, CXE5, IPK2a, AT1G10350, AT1G73200, NATA1, NAP1;3, DELTA-VPE, AT3G59730, WNK5, AT1G66000, HSFA9, AT4G31880,
CXIP4, AT1G80831, MEKK1, ALMT6, AT3G11000, AT5G04760, AT2G25480, AT1G31850, AT5G25510, AT3G50651, PGR3, RNR2A, LHCB2.1, GPAT3, AT3G61670, AT3G21340, ITN1, RLP46, AT3G46480, SAR3, AT1G63580, AT3G58380, AT4G17565, CPT, NHX3,
AT1G58037, ATTPS6, AT1G30280, AT1G24510, AT3G23570, AT1G06560, AT5G28470, ABCA7, AT5G41140, AT4G34930, AT3G50720, CHX21, AT1G17330, AT1G67580, GGPS4, AT2G47250, AT3G21215, AT1G80980, AT1G57610, AT5G66530, AT1G78480, SCRL22, NRPC2, CRD1, AT3G13277,
VAMP727, SRS5, AT3G28243, FIB4, psbE, AT3G13560, AT3G27100, P4H13, AT1G10280, AT2G17060, HAF01, AT3G50650, AT4G28703, AT5G60022, AT5G54165, AT5G49448, AT1G34060, AT1G74800, AGP41, AT5G16375, ALE1, OLEO4, ATX1, AT5G67630, G-TMT,
HB20, CYP715A1, HA5, LCR69, AT5G42860, AT5G43120, AT4G03150, GAUT7, UGT73B2, AT4G13110, AT4G07390, AT1G77560, ATCG00100, AT2G07362, MIR159a, AT5G25520, AT1G49170, AT3G05725, AT1G70740, AT3G27473, AT2G33720, sks12, AT4G27980, AT3G09340, AT3G20300,
AT5G49530, AT2G40081, AT5G24240, AT2G47500, AT5G41330, AT4G20095, AT2G13440, AT5G66535, AT2G34585, AT2G19700, NFD3, CRA1, DFC, AT3G04050, ERG28, PPD1, AT2G32840, AT1G03270, AT3G16230, ABCI5, AT5G65610, APT4, AT2G31720, AT3G14700, DUF6,
AT1G66450, PLL4, AT1G11560, AT3G26390, AT5G38220, AT5G38640, FIP1, HCF173, bZIP68, AT2G15345, AT1G50570, RAB11c, AT1G48580, WRKY40, AT4G16090, AT2G30650, AT5G23610, ROS4, AT5G66860, AT2G25920, AT2G38800, AT4G00560, AT1G80060, MDH, Iqd4,
AT2G20480, CMT2, AT3G14100, DCP2, AT3G02740, AT1G05290, AT5G50801, RNR1, AT5G09630, AT1G24310, AT3G11760, AT4G24231, RXF26, AT3G20010, AT4G07940, SNX1, NTM1, AT4G24590, AT5G46460, CPK23, HDG1, PEL1, AT5G42232, MBR2, AT2G15830,
PRK5, AT2G43260, GGPS6, CYP98A9, AT4G38040, AT4G19410, AT3G20930, AT5G49350, MIR420, SCL30, ENDO3, AT1G77570, AT2G30945, AT1G12760, AT5G07360, CRK3, STT3A, AT2G37420, AT3G46430, AT4G05523, ALMT9, AT2G28410, ARF22, AT5G11480, MSH2,
AT4G39865, LEA18, RAPTOR2, AT4G21920, ALATS, AT2G35470, AT1G15650, CAM4, SNG1, AT5G44250, AT3G46160, AT1G70505, AT5G27980, AT3G22520, NRB4, AT1G13930, GDU4, AT5G49015, AFP2, AT2G04680, AT5G08350, AT1G67470, GPX4, emb1138, AT5G65609,
AT3G42800, OPT3, AT3G28715, AT3G04180, GRP18, HB-1, AT4G02425, AT3G58420, AT3G61810, AT3G43490, AT1G18745, RGP2, AT3G52742, SPK1, AT4G26010, AT3G04181, LSH1, AT1G34470, AT2G22460, AT5G47330, AT1G48820, AT1G63810, AMT1;3, MAKR6, BOR1,
AT1G77680, TBL31, AT5G46010, AT5G24870, AT5G13030, FC2, TAF14, TCP20, SPPA, SYP32, AT5G09370, AT3G15300, PERK6, AT5G59450, CB5-C, AT1G55460, AT4G10680, AT3G45820, CSTF64, WIN2, MNP, AT5G62800, SGT1B, AT1G47970, AT4G16442,
ABCB12, AT1G09600, AT4G19180, GSL05, AGP9, AT5G16720, BGAL11, FLA17, GALS1, AT5G24510, AT2G31050, AT4G25600, CXE12, AT5G44286, AT2G19582, AT4G35295, AT3G10760, AT3G25870, AT5G09460, AT4G25870, AT2G18162, AT5G43745, AT3G17500, ckl12, ARF4,
AT3G14970, AT1G20800, AT1G55050, AT1G51120, AT3G17560, AT5G57750, NET4B, TCP16, AT5G13917, AT5G15660, AT5G01090, AT5G44495, ENODL8, AT4G30050, AT1G73110, AT1G20210, AT5G57710, AT5G36260, AGL53, RHS14, AT3G15055, AT1G51650, AT2G39670, AT5G24460, AGL49,
GLTP1, GMII, AT1G20170, HL, SPX1, AT4G17010, ORP1D, AT5G16200, AT5G21090, AT4G32950, ATCG00240, AT3G62270, MGT10, AT3G25720, AT2G28370, Fes1A, AT5G41290, AT1G21530, AT3G21490, AT4G24750, AT5G08110, AT5G45500, PNC2, AT1G07175, WEB1,
AT4G22360, TTN10, AT5G42930, FLOT1, PID2, AT1G07170, CRF7, AT1G79990, AT1G28160, MAP3KA, AT1G28410, AT1G16940, AT1G15030, AT4G15000, CYP72A7, AT5G43740, AT4G37380, AT4G15830, AT5G10745, AT1G76820, AT1G20810, AT4G19930, AT1G16180, AT5G42350, AT3G12050,
WRKY2, AT3G56760, SEC8, AT5G08560, HAC5, MYB69, AT3G57710, TPPB, ALMT12, TBL24, AT5G23665, AT1G03260, AT1G25420, AT5G61450, AT2G17320, AT3G14820, AT2G40120, TRM25, AT1G50110, AT2G32050, AT3G12910, AT4G14250, RAB7B, AT3G61105, AT5G18245,
AT2G20722, ATG18G, AT4G31660, PP2-A12, AT3G12620, SS2, AS1, AT5G38620, EXPA1, AT1G18780, J3, SUS2, AT1G10865, AT3G28620, AT5G11910, CYP71B36, AT1G28570, AT1G30974, OASC, AT1G13310, AT3G28980, AT5G40860, AT3G01830, AT2G14880, AT1G22520,
AT3G45400, UBQ9, LPAT3, AT5G25040, NAC003, UBP18, GPX6, AT1G64540, AT1G31835, AT5G38270, HSP91, IMPA-1, AT3G53940, AT3G01820, AOX1B, NADP-ME3, PHB, EIF2 BETA, AT1G07990, AT1G50670, AT3G61170, AT3G52360, PHV, AtS40-3, MIR830,
TOR1, AT5G44260, AT1G50690, CYP72A15, AT3G48620, AT4G01575, AT1G19660, AT2G19850, MAF1, SBE2.2, AT4G38092, AT5G34871, AT1G79980, A/N-InvD, RBL4, AT3G12730, AIL7, PUR7, AT2G03913, RPS9, AT5G62960, AT5G61390, AT1G42700, UBL5, TEX1,
MET18, AT5G16590, AT1G53620, AT2G14288, SLD2, CRF4, AT2G44240, RDUF1, XTH14, AT5G04045, AT1G08590, AT2G46308, AT3G49142, TAP38, AT3G02530, RBP47C, AT1G04720, AT3G19390, EMB3105, AT4G23670, AT1G75920, CDC20.4, AT5G26990, AT3G51750, HSFA6B,
AT4G04650, AT5G24190, SPI, AT1G60560, AT4G03811, p24delta5, BRL3, AT5G45210, AT1G29160, AT5G13610, TRM5, AT3G16740, AT3G26560, AT3G51290, AT3G17400, AT2G18670, AT4G37220, SEC6, AT3G03670, UPS1, TPR13, AT1G76360, ATGP4, emb1379, AT1G75200,
RPT1A, RUS2, AT4G18375, AT1G22440, AT3G02330, PUM16, AT4G12290, MRH6, ATBETAFRUCT4, AT5G49665, AT2G39170, AT3G21120, EXPA15, ATK5, AT4G32765, AT1G54217, AT1G24210, AT4G26095, AT3G09670, AT1G47610, NRPE7, AT1G53625, GDH2, CLS, HXK2,
VFB3, AT3G15700, AT1G56090, AT1G57613, ARF12, NRPE3B, AT3G21940, AT3G08750, LPP3, VLN2, RECQSIM, AT2G30540, AT2G16340, AT2G34110, FLD, AT2G35155, AT5G45275, AT4G26483, AT2G21130, DCL3, AT2G05760, AT1G45000, AT3G11990, ELO3, DREB19,
UBP25, VAM3, AT4G17085, AT1G24256, AT4G19570, AT1G15490, TGA3, ELF7, AT1G48170, AT1G11950, AT1G16170, AT2G34230, AT3G51500, NRPB7, AT5G60400, MKK5, AT1G24265, AT5G41060, AT3G20155, FZR2, AT1G10380, SMO1-1, AT3G48185, AT2G32320, CRK19,
AT1G26620, CAX3, AT3G45680, AT1G76660, AGP14, PMR6, AT3G52240, HERK2, AT1G51350, GLX2-1, RP2, AT3G10440, TTL4, PGRL1B, CBSX6, AT1G77020, TET12, QRT1, NRPB8B, AT1G56030, AT5G65480, AT1G71680, AT1G73490, TRFL10, AT2G43386,
MYB54, AT2G24670, AT1G56710, LCR29, AT4G25433, AT2G38610, AT1G56553, RKL1, CID10, AT3G19080, AT5G51160, SDD1, AT3G51110, AT2G21980, FBS1, AT5G57640, RBL, RKP, GLYI8, AT5G44530, AT5G50040, PHT1;5, AT3G18940, rpl36, CYCA3;3,
AT5G05985, AT1G16310, AT4G19360, AT5G38260, scpl47, AT3G07115, MAP65-1, CYP716A2, AT2G44420, AT4G24600, AT2G31240, WRKY20, AT5G10560, AT3G52470, AT2G46493, AT2G22070, AT1G48100, HDG7, AT4G09150, AT5G40150, CLE26, HAT3.1, CHR4, GGH3, AGL65,
AT1G62790, AT2G25565, AT1G48745, CVL1, AT2G14870, AT4G15790, LCB1, FSD2, CDC6, AT1G76910, RAC3, PIP1C, AT2G36680, AT3G52530, AT2G47880, AT1G79080, AT5G18636, PEN1, AT1G63300, PRA1.A2, HAB1, AT3G57010, AT5G37474, RBP1, AT1G03730,
AT3G25590, SMO2-1, AT1G30800, AT3G28550, AT1G75860, RPA70D, AT1G61100, AT4G23950, AT5G58390, ABCB15, AT4G13990, AT3G27329, SCPL51, AT5G44940, AT2G24550, AT5G56100, AT1G09710, AT5G45880, AT1G67210, AT4G24644, SYP112, AT3G55050, AT4G23720, TFL2, BAG2,
AT3G14910, ALIS1, AT5G57060, AT1G69090, AT1G47390, CYP714A2, AT1G76994, AT5G26692, AT3G14855, AT3G26235, AT4G14622, SRO2, AT2G24395, AT4G24610, MAP70-4, QUA3, AT1G70780, LAC1, CDEF1, CYP710A4, MTO3, MAP2B, CYP705A12, AT3G28790, AT1G73980,
AT3G11285, AT1G51550, AT4G23420, RPL12-B, AT1G76250, GDI, AT1G60570, Y14, AT5G16450, AT5G01990, AT5G10210, AT2G43690, LGO, AT1G09176, AT4G13530, AT1G74860, AT3G23870, AT1G62225, DRS1, DML2, LON4, AT2G33435, AACT1, AT5G41110, AT5G06470,
AT4G25330, CENP-C, AT1G52370, AT1G10900, RBL2, AT4G25300, AT1G75230, AT2G28060, AT5G56440, AT3G59926, DAZ1, AT2G20723, YLS7, AT1G30845, SGS3, NET1A, PLAT3, FAF1, AT2G16250, AT1G09645, ABCI16, AT1G17340, LSH8, NRPB4, AT2G32360,
CSN5A, AT4G39360, GL3, AT5G15030, AT5G12400, AT2G07739, XBAT34, AT5G27990, AT3G26612, AT3G15890, UBQ4, AT2G27500, AT2G17000, AT1G11220, EXPA9, AT5G56140, AT3G54740, AT4G15930, ABCA12, ATCG00230, AT5G39480, AT2G25590, AT1G09640, MAPKKK5, ATG8G,
AT2G06500, AT2G13660, AT3G32160, AT4G18840, NPGR2, LHB1B2, AT3G46730, AT5G10740, AT1G50780, AT2G41980, AT5G43066, AT1G67460, AT1G65550, AT2G36550, AT3G12150, PDLP6, AT1G67530, AT5G46150, AT5G65990, AT5G56260, ECA2, MTM2, GR-RBP6, AT1G26771, AT5G02550,
AT2G22720, AT3G49925, AT2G28570, AT1G14200, AT5G46970, AT4G22990, SKOR, AT2G44360, AT3G07195, AT3G13500, SUC1, GIP1, AT1G55650, AT1G06170, GLIP4, AT2G26390, AT1G34570, AT2G45520, AT5G12150, AT2G48000, AT5G19920, AT5G02980, AT2G18860, CYP704A1, TPI,
GRP2B, Hsp81.4, AT2G25310, AT2G38380, AT3G29570, ARF20, NLM1, AT5G61412, AT1G55475, AT5G45580, AT5G38570, MIRO2, ERD2, CRF12, AT5G42170, AT5G04670, AT1G20380, SUVH3, AT5G51300, GMI1, AT2G29260, AT5G11490, RALFL20, CRK41, AT5G37310,
AT2G43230, RR3, AT5G10190, AT1G67270, SPX2, AT1G31040, AT4G24820, AT1G73630, RALFL33, EMB2719, BGLU14, AT5G59700, ATMG00170, DHDPS2, SETH2, ATERDJ2A, KT1, RH20, VPS9B, OCT2, SPH8, AT2G36810, AT5G45840, AT5G42370, CYP705A21,
AT5G04920, AGL31, AT5G11570, AT1G06340, ALY2, AT5G49040, CRR3, TRP1, ABCG23, AT3G05230, AT1G06050, AT2G30160, AT5G40155, AT1G20180, EMB2799, AT3G43583, AT2G35090, UBC12, AT3G28900, AT5G01850, AT1G33830, AT1G13940, AT3G05525, AT4G32160, AT3G14205,
CYP706A6, AT2G01990, RBOHD, CYC1BAT, LOS4, AT5G21960, AT1G56418, AGL46, CYP94B3, NRPB3, SPL, MUM2, AT2G17990, AT5G06210, AT3G53690, AT5G53144, CLE8, AT5G09540, AT1G25472, AT1G08040, AT5G58030, AT1G02890, CIP4, AT3G47200, AT5G01740,
CYCB2;2, AT2G40520, AT2G44090, AT2G36570, ERD4, AT4G32600, AT5G13950, AT2G18850, AT1G74140, AT3G29450, AT1G30320, AT2G26920, AT5G01790, AT1G76954, UNE15, AT5G39471, AT1G21350, ARK2, TT7, AT4G26040, AT1G76070, AT4G19650, AT1G08160, AT4G38090, AT1G09400,
AT1G08315, RSH1, GXMT1, AT2G28710, NDL1, AT1G31875, AT5G14120, NTF2B, AT4G00880, GTE2, AT3G56890, KCS5, PHT4;5, AT5G44894, AT4G24290, AT3G45490, TLP7, PEX11C, AT1G11860, AT1G77580, AT3G46410, AT1G73130, AT5G05330, RPT5A, AT5G18710,
AT4G11910, AT2G24460, AT4G31695, AT4G15056, AT2G16800, AT2G18740, AT1G76770, AT3G10526, AT1G27820, CNGC15, AT5G41640, AT5G65860, CAT2, AT3G18773, WRKY39, AT2G30270, CDKD1;1, AT5G06630, AT3G31900, AT3G55760, CES101, DRT102, NOA1, SWEET11, AT5G42560,
AT5G65520, CRCK2, AT1G43624, AT5G06350, AT3G14320, AT5G53790, PRA1.B4, GDI1, CRLK2, alpha-ADR, AT4G02310, AT4G31640, AT3G24535, AT1G70782, ALC, AT4G37830, IDH-III, AT5G37250, AT3G63233, AT4G11270, AT3G19480, AT2G24755, ZFHD1, AT5G56460, iqd32,
AT5G59930, AT3G43750, Phox1, HIP1, AT1G04445, AGL78, AT5G42360, SNRNP-G, AT3G11880, AT4G00234, J2, ADF7, AT2G19420, AT3G42830, AT3G24020, SGR4, AT5G38020, AT1G08110, AT3G13224, VAMP724, AT2G42390, MYB52, AT3G50123, AT3G59350, ACBP3,
AT1G03650, AT1G51290, AT5G15815, AT5G10630, AT1G73400, AGD1, HK3, FYD, ATA27, AT1G77890, AT5G67340, AT3G53010, AT3G05935, AT5G09880, AT2G31490, AT5G41180, AT3G50120, AT5G48750, BPC2, AT1G49900, AT2G16586, AT1G50930, LECRKA4.2, AARE, AT5G42940,
AT5G12930, MNS2, AT2G04520, AT2G10940, AT4G18372, AT5G19221, AT3G21810, VPS15, AT2G13126, AT4G25790, AT3G01210, AT1G31130, PETC, AT1G27150, AT3G61111, AT4G12240, AT2G25430, SPL11, AOX1A, AT2G03505, AT5G65650, AT3G03280, AT3G02880, AT3G29040, CSDP1,
AT3G59590, MIR156f, HTA13, PHYB, AT2G26200, ASD1, AT2G23950, CDF2, AT2G45610, AT2G22180, AT3G13180, AT2G19550, AT5G52975, AGL76, AT1G24300, HMT2, AT3G44784, AT5G03890, ICK3, AT1G20220, AT2G17300, RPT6A, UCC2, AT2G22930, AT1G55140,
AGD2, AT3G21610, AT3G14060, AT3G28450, AT5G27530, MEF8, AT5G64220, HB22, AT3G48460, AT1G28400, LINC4, AT4G06536, PERK3, FBP, CIL, BRCA2(IV), SYN2, AT2G41920, AT1G17600, BLT, AT4G37030, RGF7, PP2A-4, AT2G46200, AT5G43200,
AT5G12236, AT3G43670, AT1G02060, EMB2754, AT5G65560, AGAL1, ZIGA4, AT5G11240, AT1G06550, AT4G26460, AT3G13223, AT3G32180, AT3G49900, AT2G22060, AT5G22315, P4H5, AT5G47160, AT1G02620, AT5G17210, emb2734, AT5G11970, AT1G66890, PLIM2b, AT1G69760, AT3G49340,
AT4G13266, LLG3, ATE1, AT4G13360, AT4G27560, AT1G26320, RS27A, AT3G54570, EMB3120, G3Pp3, AT5G14360, FH6, AT5G18740, AT1G52315, AT5G26848, AT4G20220, AAE12, AT1G33607, AT1G08400, AT5G03837, NET1D, DUF 10, AT5G42200, ATG8B, AT4G36860,
XPB2, ZR3, AT5G17590, AT5G19250, AT2G44995, AT2G38995, AT2G41445, AT3G19880, AT4G14990, AT2G14070, CRL, AT1G18440, CID8, PP2-A5, AT5G20080, AGL16, EDD1, bHLH115, TCP8, MLO12, AT5G05365, AT4G19670, AT2G32785, AT5G03590, AT4G04580,
AT4G10810, AT5G15050, SCL3, AT2G25970, AT5G14210, AT4G32350, AT5G44090, AT5G03775, AGL55, AT3G17490, AT4G18110, AT5G03090, TAF11, AT4G35430, AT4G08967, SCPL45, SIAR1, AT5G20100, AT5G18260, AT2G21580, PROT2, AT3G15380, AT1G35190, RTFL12, AT3G22070,
AT1G42470, AT1G52695, AT4G39580, AT3G44580, CYCA3;4, XTH8, AT4G21366, DWF1, TRM22, AT3G06200, AGL56, AT2G01240, BCP1, AT1G70790, AT1G48040, CRY3, AT5G66607, RLK902, AT1G06450, AT1G02260, ABCA11, AT3G10610, AT2G07722, HAT14, AT3G59110,
TBL32, AT5G09462, RABA2b, AT1G20500, AT1G80030, AT2G41250, AT4G33560, WOX14, JAZ6, AT2G38000, IREG1, AT3G45030, AT4G19010, bZIP2, KEG, AT4G16080, AT1G16770, AT5G18910, sks10, AT1G51538, AT1G19060, AT1G08410, AT1G80720, RCN1, AT1G69510,
SYP41, AT4G16750, AT3G52330, AT2G27590, FIE, VLN5, AMY3, AT3G52050, AT5G51340, AT5G46600, WOX11, RAD51C, CCR1, AT3G20260, WRKY49, AT3G04850, AT1G72160, ADK2, AT1G64300, AT3G48131, SOG1, AT5G26146, AT5G35960, UBP15, RPT4A,
AT4G14620, Hsp70-2, AT1G30515, EXPA20, AT1G06380, AT2G01130, AT2G22050, COBL7, AT2G38660, AT1G22900, AT2G24030, ENODL15, TRFL7, AT1G54445, AT2G29840, AT3G19030, ABCB6, AT2G44220, UBP6, LBD18, PAP28, WRKY47, AT3G11405, AT3G20200, AT1G12120,
GH9B9, AT1G12170, CRF9, FRS8, AT4G17650, AT2G34224, ckl8, AT2G43480, AT5G42470, CYP708A3, EHD1, AT4G04957, AT1G43010, AT5G22210, AT1G70400, AT2G01818, AT1G32470, AAP1, LCR58, RBP-DR1, AT5G35995, AT3G06990, AT1G63855, CHC1, AT4G05430,
CID12, AT5G01660, ATCG00110, B160, AT1G10120, AT2G33090, AT2G21235, AT2G38970, AT1G11970, AT5G41650, FRS4, AT4G15460, KUP9, AT4G32760, AT1G77060, AT1G08050, AT1G14185, SAMTL, AT5G08630, DRIP1, AT4G22090, UGT71B1, AT5G12320, AT2G42520, RLT2,
LOH2, AT2G45600, CEST, AT5G43185, AT4G39900, iqd2, RABA4C, SDF2, COPT3, AT4G11550, RAB7A, NUP1, AT1G70000, AT2G36290, CKB2, LCL1, TOPP2, AT1G54440, CESA9, AT1G25240, AT3G49810, SCY1, AT4G18850, AT4G39760, AT3G53190,
DEG11, OLEO2, AT2G41225, AT3G17710, CAD5, AT3G43890, MHK, AT2G45630, GSTU24, AT1G12400, GATA5, TPR2, DEAR2, PPCK2, AT1G09410, AT1G76350, OVA2, EDL2, ATCHX1, AT5G27715, APRR4, LCR12, BSK10, AT5G51360, AT3G44180,
ATG8F, FBS3, eIF6B, CLE44, AT5G02570, AT5G03944, AT4G22754, AT2G30890, AT1G49690, AT5G15022, AT5G02830, EML1, DME, AT4G00610, AT2G06960, LOG2, AT1G29350, AT4G32020, SKIP2, AT5G60730, FZR3, CSLA14, NRAMP1, AT5G59110, NUDT7,
AT5G03250, AT4G16447, AT2G45530, AT2G29910, AT5G49050, AT4G08097, SAP18, NAC066, scpl40, BMY3, MYB86, AT5G04350, CYP82F1, CYCT1;1, PAM1, PUM11, JAZ8, AT3G08620, AT1G75060, AT1G51520, SFR6, AT2G46630, ACT8, AT1G70810, AT1G31440,
AT2G16490, AT5G01780, AT2G36485, AT2G07764, AT1G77810, PBL1, EXLA2, NPC6, AT1G19710, TY1, RLP44, OPS, AT3G25577, CYP72A14, AT1G71530, AT5G57200, AT2G37110, NF-YA5, WRKY74, RAC10, AT4G16095, AT1G06480, NAC028, AT5G37870, AT5G12890,
AT3G51620, IAA11, AT3G48208, HVA22C, AT4G28930, AT2G05230, CAP1, EDS16, AT1G01840, ARF21, AT1G63470, AT5G01445, G6PD5, AT2G07640, AT5G45440, AT1G09932, SCRL26, AT3G14040, sks18, AT1G63420, LOL2, AT5G50070, AT1G20875, SYTC, FAB1C,
LRB1, AT5G15430, AT4G19830, SCRL17, AT3G46875, AT4G20210, AT1G50890, AT4G12210, AT3G10986, AT5G55860, AT5G67488, AT5G09463, AT5G06440, AT5G65005, CYP76C5, AT4G08540, AT5G02580, LPR1, AT1G69790, NAT8, TMT3, ING1, MIR173, psbD, AT3G61080,
AT2G21655, AT4G03940, AT5G05520, AT5G05510, RR18, EPS1, AT1G58007, EXT6, SWAP70, AT1G22830, AT2G26720, AT4G25290, MIR865, AT1G77682, AT3G07080, AT5G35690, NAC071, ELF4, AT2G34238, AT5G23890, FPA, AT2G37362, AT3G17580, AT3G30460, AT4G20325,
PLC9, AT1G78882, AT4G17520, AT1G12630, UGT76E11, ECT5, AT2G42310, AT1G32140, AT3G23740, AT2G02890, OEP7, NRP1, SCRL24, TRM15, WRKY17, ENODL14, RLP57, AT5G55430, MUB5, AT4G28360, AT5G49710, AT3G23300, AT4G10613, AT3G24100, AT4G17585,
AT5G17280, AT1G63535, AT4G12490, AT1G75990, MOS2, AT3G25480, AT5G50910, GPP1, AT1G62970, TPS7, ARI13, AT1G72800, GT2, AT1G09060, AT1G66630, AT3G29690, AT3G06660, CYP709B1, AT1G51030, AT3G44790, COBL10, SAUR21, AT5G23820, AT5G23540, CRK20,
SWI3A, AT4G34555, AT1G47495, CLC-C, AT2G16900, NAC2, PEPC1, TBL45, AT5G66658, AGP23, AT1G35333, AT1G56720, AT3G11280, AT4G15020, AT1G24388, BRCC36A, RAB18, TFL1, TED4, CIPK21, AT1G49475, UMAMIT12, HR2, AT5G14105, FLA3,
AT5G06700, AT1G08170, AT3G61950, AT2G21640, AT1G01710, AT4G23330, HCA2, AT5G40720, TAR1, AT4G03030, AT5G64430, CLE41, AT4G15840, AT1G11020, AT4G15450, GLR1.3, PAO4, AT5G52882, AT2G13720, AT1G73760, TRN1, AT4G10940, PDIL2-2, AT1G18415, GSTU23,
AT5G17850, AT1G66855, AT2G43110, AT1G50760, AT5G46900, AT3G51632, IGMT4, CAX4, AT5G15820, AT5G56850, SIR, AT3G59910, AT5G42090, AUG2, CYP71B28, NF-YA6, MCM8, AT5G21110, ESL1, PUP11, AT3G50373, AT1G56230, SGF29b, AT3G22080, MAPKKK20,
rps11, THO5, AT3G12190, CYCA3;2, AT4G24974, AT5G47400, AT4G31230, AT4G08267, AT3G47140, RABE1e, AT5G02330, PTL, AT5G02930, AT3G60320, PRK2A, AT4G20770, AT3G11490, VTE5, B73, AT2G27850, AT5G07150, AGP18, AT1G17610, AT5G05020, AT5G56040,
AT1G10410, AT2G39320, AT3G13190, LCR80, CML38, AT1G74545, AT3G09440, AT4G37550, MYB64, EMB3006, AT2G35080, RAE1, AT3G15605, AT4G26880, AT1G62840, AT2G44940, PFN2, bZIP1, AT1G08985, XDH1, GSL8, AT1G74470, AT4G10430, NF-YC11, CRF5,
DMS11, TCX2, AT1G68500, AT5G59055, UBP19, SHV3, AT1G74990, GH9B10, AT4G09270, AL7, AT2G18600, SR34b, ACHT5, AT5G53750, AT2G20590, AT1G14205, AT1G65985, IPT5, AT5G16120, AT1G71410, AT2G31580, AT2G31981, SVL3, PGLP1, AT1G15740,
AT1G21560, TRM8, MEE40, BSL2, AT1G61165, AT3G26700, AT4G30872, AT1G55750, AT1G72170, AT5G04380, DBP1, SNL2, AT1G21990, AT5G48900, HSP70, EMB2794, AT4G38781, GAPCP-1, PEX11E, AT5G23680, CYP708A1, AT2G42460, ML3, AT1G45010, AT3G59150,
NTT, EML3, PSAD-1, AT1G09660, AT3G49980, AT4G08210, MAPKKK6, AT1G62010, ARLA1C, POLD4, AT5G41390, AT2G29679, MEB2, PLC1, AT3G17550, AT3G21338, AT3G11210, PREP1, AT1G45015, AT3G19020, DPB, AT4G10815, AT2G13665, SPL2, CRF3,
AT2G19180, AT1G29960, COB, AT5G37473, AT3G22870, AT5G66815, AT3G46450, IDD5, LST8-2, CR4, UGT84A2, AT3G19330, ENODL19, GLR2.8, SYP122, AT5G38510, AT5G65180, AT1G22180, RER1B, GALT1, AT3G26470, DTA2, AT5G66580, AT5G01480, NSH3,
HB-2, AT1G31940, AT5G61400, AT4G28340, AT5G11820, AT5G66220, SRO3, AT5G62620, AT1G58590, AT3G13440, AT2G01070, HSD6, ULP1D, AT1G53980, AT2G26600, DUF9, RPL27, AT5G18700, PC-MYB1, AT3G07110, AT4G30790, ERD1, AT2G35140, RKF3, AT5G23405,
AT2G04795, CLE18, AT1G05330, AT5G03435, REV, AT3G28530, AT1G03610, SOT17, AT2G40910, AT1G33680, AT5G11000, ABO5, KAC1, AT3G07870, AT5G40620, AT2G31090, CSLA02, AT1G68340, DFB, AT3G06440, AT1G78800, MAPKKK7, CCoAOMT1, JAZ11, UBQ10,
AT5G45190, AT4G10507, POL, AT1G45150, ELF4-L1, AT1G14630, AT5G60720, NDPK2, EXPA4, AT5G45030, AT5G23650, COAB, AT1G52350, SK4, AT2G34140, AT3G03100, AGL39, NAC097, UBC4, HEXO3, AT5G49370, PIP3, AT4G22350, AT3G54120, AT5G13770,
AT1G18060, UGT76E2, AT3G47940, AT1G06060, AT2G01640, AT5G35460, AT5G18037, APL2, EMB2219, AT3G13580, RFR1, CRLK1, AT5G44150, AT5G55560, AT3G25727, AT2G04034, AT3G25430, AT5G53930, ATR2, AT1G67050, AT1G49050, AT5G35698, PAP1, AT5G16110, AT1G66553,
D6PKL2, AT5G36790, AT5G48660, MKK2, SRG1, AT1G47730, AT1G64355, AT2G03770, AT3G31350, AT4G01595, AT5G65130, AT5G61590, AT3G49796, GRL, AT3G20530, TRE1, AT5G04250, AT3G61800, UBP26, AT2G32030, AT2G04495, AT5G39330, ATBCAT-5, ETO1, AT3G48390,
AT4G32970, AT4G35750, ACBP1, AT5G20220, AT3G13275, GA2OX4, AT4G15160, IQD23, AT5G12240, ACS10, LSP1, AT1G02180, NAC048, AT2G20597, AT1G06900, HSP81-2, AT5G58375, AT2G19080, AT5G27260, AT3G04590, AT3G46420, AT1G07160, AT5G44283, AT1G50880, RABA5E,
AT5G31412, AT2G38255, AT5G65000, ycf4, AT3G56730, AT3G61100, AT3G47250, AT1G35890, AT3G07500, AT1G29357, AT2G01175, AT5G09461, AT4G26020, AT3G45570, AT1G06148, AT1G77500, CDS4, AT5G43210, AT1G04090, APR2, AT1G10390, APY1, AT2G34310, PP2-A1, AT4G11170,
MIR853, ALDH10A8, AT2G28150, AT5G42146, ROXY1, DSEL, CRF1, AT5G38010, AT3G02820, AT1G52380, CDI, TAF2, AT1G71528, AT5G42720, AT4G37080, CPZ, AT5G65570, AT5G52070, PERK15, AT1G70970, AT1G51570, AT5G03980, AT5G10946, AT2G25120, AT5G43830,
AT2G19380, FIP1[V], AT5G37910, SNAP33, AT4G37022, FER3, AT1G78880, AT3G01350, AT5G08230, SKU5, AT1G44990, TPS5, ST4B, AT3G48510, MLO15, AGO3, AT1G67105, AT1G26720, AT5G24220, HVA22F, AT2G29500, AT1G78450, YSL8, MYB98, AT2G16790,
TAS1C, AT3G02340, LCR64, AT4G38780, ROC5, AT1G12775, AT3G52900, PGAZAT, BPM2, c-NAD-MDH2, CKA1, AT2G27090, AT5G20181, AT2G01630, HOL2, AT1G68220, AKINBETA1, SRT1, AT5G51880, AT5G27495, AT2G30680, AT3G16580, RAC6, AT1G15400, AT5G45540,
AT4G12050, LURE1.3, AT3G12470, AT1G80280, HIT3, AT1G65010, rpl16, UPL5, AT5G46710, AT5G38320, AT2G14850, AT5G63640
